One subsystem of EMBL GEMs Kutzneria albida DSM 43870, a genome-scale metabolic model of Kutzneria albida DSM 43870: 22 reactions and 26 genes.
The model file names no subsystems; reactions are grouped by the subsystem or pathway that their identifiers have in BiGG, VMH, KEGG or MetaCyc, so a group may be only a fragment of its pathway.

reaction | equation | compartment | EC | gene rule | PMID
Adenylosuccinate synthase | L-Aspartate + GTP + IMP -> N6-(1,2-Dicarboxyethyl)-AMP + GDP + 2 H+ + Phosphate | cytosol | 6.3.4.4 | WP_025361735.1 | -
Adenylsuccinate lyase | N6-(1,2-Dicarboxyethyl)-AMP <-> AMP + Fumarate | cytosol | 4.3.2.2 | WP_025361712.1 | -
Adenylosuccinate lyase | (S)-2-[5-Amino-1-(5-phospho-D-ribosyl)imidazole-4-carboxamido]succinate <-> 5-Amino-1-(5-Phospho-D-ribosyl)imidazole-4-carboxamide + Fumarate | cytosol | 4.3.2.2 | WP_025361712.1 | -
Phosphoribosylaminoimidazolecarboxamide formyltransferase | 10-Formyltetrahydrofolate + 5-Amino-1-(5-Phospho-D-ribosyl)imidazole-4-carboxamide <-> 5-Formamido-1-(5-phospho-D-ribosyl)imidazole-4-carboxamide + 5,6,7,8-Tetrahydrofolate | cytosol | 2.1.2.3 | WP_025361267.1 | -
IMP cyclohydrolase | H2O + IMP <-> 5-Formamido-1-(5-phospho-D-ribosyl)imidazole-4-carboxamide | cytosol | 3.5.4.10 | WP_025361267.1 | -
Phosphoribosylglycinamide formyltransferase | 10-Formyltetrahydrofolate + N1-(5-Phospho-D-ribosyl)glycinamide <-> N2-Formyl-N1-(5-phospho-D-ribosyl)glycinamide + H+ + 5,6,7,8-Tetrahydrofolate | cytosol | 2.1.2.2 | WP_030111863.1 | -
Phosphoribosylformylglycinamidine synthase | ATP + N2-Formyl-N1-(5-phospho-D-ribosyl)glycinamide + L-Glutamine + H2O -> ADP + 2-(Formamido)-N1-(5-phospho-D-ribosyl)acetamidine + L-Glutamate + H+ + Phosphate | cytosol | 6.3.5.3 | WP_025361700.1 and WP_025361701.1 | -
Phosphoribosylaminoimidazole synthase | ATP + 2-(Formamido)-N1-(5-phospho-D-ribosyl)acetamidine -> ADP + 5-amino-1-(5-phospho-D-ribosyl)imidazole + 2 H+ + Phosphate | cytosol | 6.3.3.1 | WP_030109380.1 | -
Aspartate carbamoyltransferase | L-Aspartate + Carbamoyl phosphate -> N-Carbamoyl-L-aspartate + H+ + Phosphate | cytosol | 2.1.3.2 | WP_025356269.1 | -
Dihydroorotase | (S)-Dihydroorotate + H2O <-> N-Carbamoyl-L-aspartate + H+ | cytosol | 3.5.2.3 | WP_025356270.1 or WP_025357427.1 | -
CTP synthase (glutamine) | ATP + L-Glutamine + H2O + UTP -> ADP + CTP + L-Glutamate + 2 H+ + Phosphate | cytosol | 6.3.4.2 | WP_025359686.1 | -
Dihydoorotic acid dehydrogenase (quinone8) | (S)-Dihydroorotate + Ubiquinone-8 -> Orotate + Ubiquinol-8 | cytosol | - | WP_025360352.1 | -
Orotate phosphoribosyltransferase | Orotidine 5'-phosphate + Diphosphate <-> Orotate + 5-Phospho-alpha-D-ribose 1-diphosphate | cytosol | 2.4.2.10 | WP_025357002.1 or WP_030111374.1 | -
Glutamine phosphoribosyldiphosphate amidotransferase | L-Glutamine + H2O + 5-Phospho-alpha-D-ribose 1-diphosphate -> L-Glutamate + Diphosphate + 5-Phospho-beta-D-ribosylamine | cytosol | 2.4.2.14 | WP_025360262.1 or WP_025361685.1 | -
Phosphoribosylglycinamide synthase | ATP + Glycine + 5-Phospho-beta-D-ribosylamine <-> ADP + N1-(5-Phospho-D-ribosyl)glycinamide + H+ + Phosphate | cytosol | 6.3.4.13 | WP_025361726.1 | -
Dihydroorotic acid (menaquinone-8) | (S)-Dihydroorotate + Menaquinone 8 -> Menaquinol 8 + Orotate | cytosol | - | WP_025360352.1 | -
Dihydoorotic acid dehydrogenase  irreversible | (S)-Dihydroorotate + O2 -> Hydrogen peroxide + Orotate | cytosol | 1.3.99.11 | WP_025360352.1 | -
IMP dehydrogenase | H2O + IMP + NAD+ -> H+ + NADH + Xanthosine 5'-phosphate | cytosol | 1.1.1.205 | WP_025356044.1 or (WP_025354511.1 and WP_025361310.1 and WP_025361311.1) | -
GMP synthase | ATP + Ammonium + Xanthosine 5'-phosphate -> AMP + GMP + 2 H+ + Diphosphate | cytosol | 6.3.5.2 | WP_025354699.1 or WP_025357535.1 | -
GMP synthase | ATP + L-Glutamine + H2O + Xanthosine 5'-phosphate -> AMP + L-Glutamate + GMP + 2 H+ + Diphosphate | cytosol | 6.3.5.2 | WP_025354699.1 or WP_025357535.1 or WP_025361305.1 | -
Orotidine-5'-phosphate decarboxylase | H+ + Orotidine 5'-phosphate -> CO2 + UMP | cytosol | 4.1.1.23 | WP_025356276.1 | -
Phosphoribosylaminoimidazolesuccinocarboxamide synthase | 5-amino-1-(5-phospho-D-ribosyl)imidazole-4-carboxylate + L-Aspartate + ATP -> (S)-2-[5-Amino-1-(5-phospho-D-ribosyl)imidazole-4-carboxamido]succinate + ADP + H+ + Phosphate | cytosol | 6.3.2.6 | WP_025361706.1 | -

Genes: WP_025361712.1, WP_025361735.1, WP_025361267.1, WP_025356269.1, WP_025359686.1, WP_025360352.1, WP_025356270.1, WP_025357427.1, WP_030111863.1, WP_025360262.1, WP_025361685.1, WP_025354699.1, WP_025357535.1, WP_025361305.1, WP_025356044.1, WP_025354511.1, WP_025361310.1, WP_025361311.1, WP_025356276.1, WP_025357002.1, WP_030111374.1, WP_025361726.1, WP_030109380.1, WP_025361706.1, WP_025361700.1, WP_025361701.1

Subsystem: Purine and Pyrimidine Biosynthesis